Organism: Vibrio algicola. Proteins placed by automatic annotation (unreviewed entries).

Sub-pathway: CTP from cytidine
Step 1 of 3: uridine/cytidine kinase (EC 2.7.1.48). Genes: udk (GFB47_07235, A0A5Q0TGP7)
  cytidine + ATP = CMP + ADP + H(+) [RHEA:24674]
  uridine + ATP = UMP + ADP + H(+) [RHEA:16825]

Pathway: CTP biosynthesis via salvage pathway (pyrimidine metabolism) in Vibrio algicola.
